avenacin biosynthesis, initial reactions

Organism: Prunus persica
Source: PpersicaCyc enzyme list, placed on PMN pathways by enzyme name (computationally predicted pathway/genome database)

Reaction steps:
1. (3S)-2,3-epoxy-2,3-dihydrosqualene => β-amyrin (EC 5.4.99.39; RXN-7570)
   enzyme: beta-amyrin synthase, encoded by Prupe.3G026800, Prupe.3G025700, Prupe.3G026400, Prupe.3G026500, Prupe.3G026700, Prupe.3G025800, Prupe.3G026200
2. (3S)-2,3-epoxy-2,3-dihydrosqualene => cycloartenol (EC 5.4.99.8; CYCLOARTENOL-SYNTHASE-RXN)
   enzyme: cycloartenol synthase, encoded by Prupe.3G026100, Prupe.1G063500, Prupe.1G063400

Genes (10): Prupe.3G026800, Prupe.3G025700, Prupe.3G026400, Prupe.3G026500, Prupe.3G026700, Prupe.3G025800, Prupe.3G026200, Prupe.3G026100, Prupe.1G063500, Prupe.1G063400

Identifier: PWY-6115
Pathway class: Triterpenoid Biosynthesis
Linked pathways: cycloartenol -> phytosterol biosynthesis (plants); (3S)-2,3-epoxy-2,3-dihydrosqualene -> epoxysqualene biosynthesis
Evidence in the reference record: computational

Summary (from the reference record of this pathway):
avenacin is a antifungal saponins in which the aglycones are β-amyrin-derived pentacyclic triterpenoids esterified with either N-methylanthranilic acid or benzoic acid, and the sugar unit is a branched trisaccharide. They are found exclusively in Avena oat roots and have been implicated in the resistance of Avena seedlings to the fungal soil pathogen Gaeumannomyces graminis var. tritici, the causal agent of `take-all' disease of wheat and barley. The pentacyclic triterpenoid part of the avenacins, in common with the tetracyclic triterpenoid ring system of the phytosterols and their conjugates, is formed from mevalonic acid by way of isopentenyl diphosphate, farnesyl diphosphate and 2,3-oxidosqualene. The avenacin and phytosterol pathways then diverge with the cyclization of (3S)-2,3-epoxy-2,3-dihydrosqualene to form the β-amyrin needed for avenacin biosynthesis and the cycloartenol needed for phytosterol biosynthesis. The formation of avenacin from β-amyrin requires: (i) extensive oxyfunctionalization of the pentacyclic triterpenoid nucleus of b- amyrin, (ii) esterification of the partly or fully functionalized β-amyrin nucleus with either N-methylanthranilic acid, avenacin A-1 and B-1 or benzoic acid avenacin A-2 and B-2 [PMID 10872206].
